Chloroalkane and chloroalkene degradation - Neisseria weaveri
KEGG pathway nwe00625
Organism: Neisseria weaveri (Prokaryotes > Bacteria > Betaproteobacteria > Neisseria)
Projected from a reference pathway through KEGG orthologs, so not all of it need apply to this organism.
Class: Metabolism > Xenobiotics biodegradation and metabolism

## Reactions
- Chloroacetaldehyde => Chloroacetic acid. Chloroacetaldehyde + NAD+ + H2O <=> Chloroacetic acid + NADH + H+ (R05286, EC 1.2.1.3). Catalysed by aldehyde dehydrogenase (NAD+): aldA_1 (SAMEA3174300_1081).
- trans-3-Chloro-2-propene-1-ol => trans-3-Chloroallyl aldehyde. trans-3-Chloro-2-propene-1-ol + NAD+ <=> trans-3-Chloroallyl aldehyde + NADH + H+ (R05233, EC 1.1.1.1). Catalysed by alcohol dehydrogenase, propanol-preferring: adhA (SAMEA3174300_1348); alcohol dehydrogenase: adhB_2 (SAMEA3174300_1246).
- trans-3-Chloroallyl aldehyde => trans-3-Chloroacrylic acid. trans-3-Chloroallyl aldehyde + H2O <=> trans-3-Chloroacrylic acid + 2 H+ (R05237, EC 1.2.1.3). Catalysed by aldehyde dehydrogenase (NAD+): aldA_1.
- cis-3-Chloro-2-propene-1-ol => cis-3-Chloroallyl aldehyde. cis-3-Chloro-2-propene-1-ol + NAD+ <=> cis-3-Chloroallyl aldehyde + NADH + H+ (R05234, EC 1.1.1.1). Catalysed by alcohol dehydrogenase, propanol-preferring: adhA; alcohol dehydrogenase: adhB_2.
- cis-3-Chloroallyl aldehyde => cis-3-Chloroacrylic acid. cis-3-Chloroallyl aldehyde + H2O <=> cis-3-Chloroacrylic acid + 2 H+ (R05238, EC 1.2.1.3). Catalysed by aldehyde dehydrogenase (NAD+): aldA_1.
